Clusters of the STRING functional association network
Organism: Methyloversatilis discipulorum
Each line gives the genes, then the name.

GCA_000527135_01927, GCA_000527135_02560, GCA_000527135_03677, GCA_000527135_03678, GCA_000527135_03679 -> Mixed, incl. Heme oxygenase (decyclizing) activity, and Lipopolysaccharide transport
GCA_000527135_00106, GCA_000527135_00243, GCA_000527135_00516, GCA_000527135_00733, GCA_000527135_01680 -> Protein insertion into membrane
GCA_000527135_00685, GCA_000527135_00686, GCA_000527135_00687, GCA_000527135_00698, GCA_000527135_00699, GCA_000527135_00816, GCA_000527135_00817, GCA_000527135_00818, GCA_000527135_01239, GCA_000527135_01240, GCA_000527135_01241, GCA_000527135_01246, GCA_000527135_01247, GCA_000527135_01248, GCA_000527135_01249, GCA_000527135_01250, GCA_000527135_02502, GCA_000527135_02503, GCA_000527135_02504, GCA_000527135_02505, GCA_000527135_02506, GCA_000527135_02507, GCA_000527135_02508, GCA_000527135_02509, GCA_000527135_02510 -> Mixed, incl. Protein of unknown function (DUF1501), and Leucyltransferase activity
GCA_000527135_00685, GCA_000527135_00686, GCA_000527135_00687, GCA_000527135_00698, GCA_000527135_00699, GCA_000527135_00816, GCA_000527135_00817, GCA_000527135_00818, GCA_000527135_01239, GCA_000527135_01240, GCA_000527135_01241, GCA_000527135_01246, GCA_000527135_01247, GCA_000527135_01248, GCA_000527135_01249, GCA_000527135_01250 -> Mixed, incl. Protein of unknown function (DUF1501), and Leucyltransferase activity
GCA_000527135_00685, GCA_000527135_00686, GCA_000527135_00687, GCA_000527135_00816, GCA_000527135_01240, GCA_000527135_01241 -> Protein of unknown function (DUF1501), and Protein of unknown function (DUF1800)
GCA_000527135_01246, GCA_000527135_01247, GCA_000527135_01248, GCA_000527135_01249, GCA_000527135_01250 -> Mixed, incl. OsmC-like protein
GCA_000527135_02502, GCA_000527135_02503, GCA_000527135_02504, GCA_000527135_02505, GCA_000527135_02506 -> Paraquat-inducible protein A, and ABC-type transport auxiliary lipoprotein component
GCA_000527135_00159, GCA_000527135_00394, GCA_000527135_00417, GCA_000527135_00691, GCA_000527135_00809, GCA_000527135_00832, GCA_000527135_00833, GCA_000527135_00834, GCA_000527135_00917, GCA_000527135_01112, GCA_000527135_01405, GCA_000527135_01476, GCA_000527135_01479, GCA_000527135_01480, GCA_000527135_01481, GCA_000527135_01489, GCA_000527135_01490, GCA_000527135_01650, GCA_000527135_01651, GCA_000527135_01695, GCA_000527135_01709, GCA_000527135_01760, GCA_000527135_01909, GCA_000527135_02040, GCA_000527135_02121, GCA_000527135_02124, GCA_000527135_02125, GCA_000527135_02182, GCA_000527135_02220, GCA_000527135_02249, GCA_000527135_02250, GCA_000527135_02251, GCA_000527135_02252, GCA_000527135_02618, GCA_000527135_02835, GCA_000527135_02836, GCA_000527135_02933, GCA_000527135_02934, GCA_000527135_02935, GCA_000527135_02936, GCA_000527135_02937, GCA_000527135_02938, GCA_000527135_02939, GCA_000527135_03032, GCA_000527135_03035, GCA_000527135_03140, GCA_000527135_03627, GCA_000527135_03944, GCA_000527135_03945, GCA_000527135_03946, GCA_000527135_03948, GCA_000527135_03951, GCA_000527135_03955, GCA_000527135_03956 -> Mixed, incl. LysR substrate binding domain, and Transposase activity
GCA_000527135_00159, GCA_000527135_00394, GCA_000527135_00691, GCA_000527135_00809, GCA_000527135_00832, GCA_000527135_00833, GCA_000527135_00834, GCA_000527135_00917, GCA_000527135_01112, GCA_000527135_01405, GCA_000527135_01476, GCA_000527135_01479, GCA_000527135_01480, GCA_000527135_01481, GCA_000527135_01695, GCA_000527135_01709, GCA_000527135_01760, GCA_000527135_01909, GCA_000527135_02040, GCA_000527135_02121, GCA_000527135_02124, GCA_000527135_02125, GCA_000527135_02182, GCA_000527135_02220, GCA_000527135_02618, GCA_000527135_02835, GCA_000527135_02836, GCA_000527135_03032, GCA_000527135_03035, GCA_000527135_03140, GCA_000527135_03627, GCA_000527135_03944, GCA_000527135_03945, GCA_000527135_03946, GCA_000527135_03948, GCA_000527135_03951 -> LysR substrate binding domain, and Transposase activity
GCA_000527135_00159, GCA_000527135_00394, GCA_000527135_00809, GCA_000527135_00917, GCA_000527135_01112, GCA_000527135_01405, GCA_000527135_01476, GCA_000527135_01695, GCA_000527135_01709, GCA_000527135_01760, GCA_000527135_01909, GCA_000527135_02040, GCA_000527135_02121, GCA_000527135_02124, GCA_000527135_02125, GCA_000527135_02182, GCA_000527135_02618, GCA_000527135_02836, GCA_000527135_03032, GCA_000527135_03035, GCA_000527135_03140, GCA_000527135_03944, GCA_000527135_03945, GCA_000527135_03946, GCA_000527135_03948, GCA_000527135_03951 -> LysR substrate binding domain, and protein-N(PI)-phosphohistidine-sugar phosphotransferase activity
GCA_000527135_00159, GCA_000527135_00394, GCA_000527135_00809, GCA_000527135_00917, GCA_000527135_01112, GCA_000527135_01405, GCA_000527135_01476, GCA_000527135_01695, GCA_000527135_01709, GCA_000527135_01760, GCA_000527135_01909, GCA_000527135_02040, GCA_000527135_02121, GCA_000527135_02124, GCA_000527135_02125, GCA_000527135_02182, GCA_000527135_02618, GCA_000527135_02836, GCA_000527135_03032, GCA_000527135_03035, GCA_000527135_03140 -> LysR substrate binding domain
GCA_000527135_00159, GCA_000527135_00394, GCA_000527135_00809, GCA_000527135_00917, GCA_000527135_01405, GCA_000527135_01695, GCA_000527135_01709, GCA_000527135_01760, GCA_000527135_01909, GCA_000527135_02040, GCA_000527135_02182, GCA_000527135_02618, GCA_000527135_03032, GCA_000527135_03035, GCA_000527135_03140 -> LysR substrate binding domain
GCA_000527135_01405, GCA_000527135_01909, GCA_000527135_02040, GCA_000527135_02182, GCA_000527135_02618, GCA_000527135_03032, GCA_000527135_03035 -> LysR substrate binding domain
GCA_000527135_00159, GCA_000527135_00394, GCA_000527135_00809, GCA_000527135_01695, GCA_000527135_01709, GCA_000527135_01760 -> LysR substrate binding domain
GCA_000527135_03944, GCA_000527135_03945, GCA_000527135_03946, GCA_000527135_03948, GCA_000527135_03951 -> Mixed, incl. protein-N(PI)-phosphohistidine-sugar phosphotransferase activity, and LysR substrate binding domain
GCA_000527135_00691, GCA_000527135_01479, GCA_000527135_01480, GCA_000527135_01481, GCA_000527135_02220, GCA_000527135_02835, GCA_000527135_03627 -> Transposase sub-family, and Transposase IS200 like
GCA_000527135_00506, GCA_000527135_00507, GCA_000527135_00508, GCA_000527135_00510, GCA_000527135_00511, GCA_000527135_00514, GCA_000527135_00515 -> Mixed, incl. Aerobic electron transport chain, and histidine-tRNA ligase activity
GCA_000527135_00417, GCA_000527135_01489, GCA_000527135_01490, GCA_000527135_01650, GCA_000527135_01651, GCA_000527135_02249, GCA_000527135_02250, GCA_000527135_02251, GCA_000527135_02252, GCA_000527135_02933, GCA_000527135_02934, GCA_000527135_02935, GCA_000527135_02936, GCA_000527135_02937, GCA_000527135_02938, GCA_000527135_02939, GCA_000527135_03955, GCA_000527135_03956 -> Mixed, incl. YceI-like domain, and Prokaryotic cytochrome b561
GCA_000527135_00417, GCA_000527135_02249, GCA_000527135_02250, GCA_000527135_02251, GCA_000527135_02252, GCA_000527135_02933, GCA_000527135_02934, GCA_000527135_02935, GCA_000527135_02936, GCA_000527135_02937, GCA_000527135_02938, GCA_000527135_02939 -> Mixed, incl. YceI-like domain, and Prokaryotic cytochrome b561
GCA_000527135_00417, GCA_000527135_02249, GCA_000527135_02250, GCA_000527135_02251, GCA_000527135_02252, GCA_000527135_02933, GCA_000527135_02934 -> YceI-like domain, and Prokaryotic cytochrome b561
GCA_000527135_02935, GCA_000527135_02936, GCA_000527135_02937, GCA_000527135_02938, GCA_000527135_02939 -> Mixed, incl. Patatin-like phospholipase, and DJ-1/PfpI family
GCA_000527135_01489, GCA_000527135_01490, GCA_000527135_01650, GCA_000527135_01651, GCA_000527135_03955, GCA_000527135_03956 -> Mixed, incl. Monobactam biosynthesis, and Glutathione metabolism
GCA_000527135_00826, GCA_000527135_00827, GCA_000527135_00828, GCA_000527135_00829, GCA_000527135_00830, GCA_000527135_00831, GCA_000527135_01981, GCA_000527135_01982, GCA_000527135_02886, GCA_000527135_02888, GCA_000527135_02889 -> Mostly uncharacterized, incl. Response to host, and Peptidase dimerisation domain
GCA_000527135_00826, GCA_000527135_00827, GCA_000527135_00828, GCA_000527135_00829, GCA_000527135_01982 -> Mixed, incl. Response to host, and Peptidase dimerisation domain
GCA_000527135_00045, GCA_000527135_00046, GCA_000527135_00047, GCA_000527135_01119, GCA_000527135_01120, GCA_000527135_01865 -> Mixed, incl. Glucose-regulated metallo-peptidase M90, and SNARE associated Golgi protein
GCA_000527135_01631, GCA_000527135_01632, GCA_000527135_01633, GCA_000527135_01634, GCA_000527135_03092, GCA_000527135_03093, GCA_000527135_03094, GCA_000527135_03095 -> Mixed, incl. DDE transposase retroviral integrase sub-family, and Helix_turn_helix, Arsenical Resistance Operon Repressor
GCA_000527135_01418, GCA_000527135_01531, GCA_000527135_01532, GCA_000527135_01533, GCA_000527135_01534, GCA_000527135_01535, GCA_000527135_01536, GCA_000527135_01537, GCA_000527135_01538, GCA_000527135_01539, GCA_000527135_01540, GCA_000527135_01541, GCA_000527135_01543, GCA_000527135_01544, GCA_000527135_01545, GCA_000527135_01546, GCA_000527135_01547, GCA_000527135_01548, GCA_000527135_01549, GCA_000527135_01550, GCA_000527135_01551, GCA_000527135_01552, GCA_000527135_01553, GCA_000527135_01554, GCA_000527135_01555, GCA_000527135_01556, GCA_000527135_01557, GCA_000527135_01558, GCA_000527135_01559, GCA_000527135_01560, GCA_000527135_01561, GCA_000527135_01562, GCA_000527135_01564, GCA_000527135_01565, GCA_000527135_01566, GCA_000527135_01567, GCA_000527135_01568 -> Mostly uncharacterized, incl. Response to bacterium, and Helicase
GCA_000527135_01531, GCA_000527135_01532, GCA_000527135_01533, GCA_000527135_01534, GCA_000527135_01535, GCA_000527135_01536, GCA_000527135_01537, GCA_000527135_01538, GCA_000527135_01539, GCA_000527135_01540, GCA_000527135_01541, GCA_000527135_01543, GCA_000527135_01544, GCA_000527135_01545, GCA_000527135_01546, GCA_000527135_01547, GCA_000527135_01548, GCA_000527135_01549, GCA_000527135_01550, GCA_000527135_01551, GCA_000527135_01552, GCA_000527135_01553, GCA_000527135_01554, GCA_000527135_01555, GCA_000527135_01556, GCA_000527135_01557, GCA_000527135_01558, GCA_000527135_01559, GCA_000527135_01560, GCA_000527135_01561, GCA_000527135_01562, GCA_000527135_01564 -> Mostly uncharacterized, incl. Response to bacterium, and DNA methylase
GCA_000527135_01531, GCA_000527135_01532, GCA_000527135_01533, GCA_000527135_01534, GCA_000527135_01535, GCA_000527135_01536, GCA_000527135_01537, GCA_000527135_01538, GCA_000527135_01539, GCA_000527135_01540, GCA_000527135_01541, GCA_000527135_01543, GCA_000527135_01544, GCA_000527135_01545, GCA_000527135_01546, GCA_000527135_01547, GCA_000527135_01548, GCA_000527135_01549, GCA_000527135_01550, GCA_000527135_01551, GCA_000527135_01552, GCA_000527135_01553, GCA_000527135_01560 -> Mostly uncharacterized, incl. Response to bacterium, and Viral life cycle
GCA_000527135_01541, GCA_000527135_01543, GCA_000527135_01544, GCA_000527135_01545, GCA_000527135_01546, GCA_000527135_01547, GCA_000527135_01548, GCA_000527135_01549, GCA_000527135_01550, GCA_000527135_01551, GCA_000527135_01552, GCA_000527135_01553, GCA_000527135_01560 -> Mostly uncharacterized, incl. Viral life cycle, and Peptidase family S49
GCA_000527135_01550, GCA_000527135_01551, GCA_000527135_01552, GCA_000527135_01553, GCA_000527135_01560 -> Mixed, incl. Viral life cycle, and Peptidase family S49
GCA_000527135_01543, GCA_000527135_01545, GCA_000527135_01546, GCA_000527135_01547, GCA_000527135_01548, GCA_000527135_01549 -> Mostly uncharacterized, incl. L-amino-acid oxidase activity
GCA_000527135_01531, GCA_000527135_01532, GCA_000527135_01533, GCA_000527135_01534, GCA_000527135_01535, GCA_000527135_01536, GCA_000527135_01537, GCA_000527135_01538, GCA_000527135_01539, GCA_000527135_01540 -> Mostly uncharacterized, incl. Lysozyme activity
GCA_000527135_01558, GCA_000527135_01559, GCA_000527135_01561, GCA_000527135_01562, GCA_000527135_01564 -> Mixed, incl. DNA methylase, and Anatomical structure morphogenesis
GCA_000527135_00114, GCA_000527135_00519, GCA_000527135_00520, GCA_000527135_00521, GCA_000527135_00758, GCA_000527135_00759 -> Prohibitin homologues, and ATP-dependent peptidase activity
GCA_000527135_00992, GCA_000527135_00993, GCA_000527135_00994, GCA_000527135_00995, GCA_000527135_00996 -> Mixed, incl. Domain present in PSD-95, Dlg, and ZO-1/2., and Lipoprotein
GCA_000527135_00103, GCA_000527135_00157, GCA_000527135_00173, GCA_000527135_00223, GCA_000527135_00225, GCA_000527135_00263, GCA_000527135_00291, GCA_000527135_00463, GCA_000527135_00464, GCA_000527135_00465, GCA_000527135_00529, GCA_000527135_00532, GCA_000527135_00715, GCA_000527135_00718, GCA_000527135_00937, GCA_000527135_01152, GCA_000527135_01415, GCA_000527135_01457, GCA_000527135_01488, GCA_000527135_01569, GCA_000527135_01864, GCA_000527135_01942, GCA_000527135_02280, GCA_000527135_02293, GCA_000527135_02432, GCA_000527135_02610, GCA_000527135_02611, GCA_000527135_02649, GCA_000527135_02663, GCA_000527135_02740, GCA_000527135_02861, GCA_000527135_02862, GCA_000527135_02887, GCA_000527135_03073, GCA_000527135_03119, GCA_000527135_03194, GCA_000527135_03225, GCA_000527135_03289, GCA_000527135_03631, GCA_000527135_03847 -> DNA replication, and DNA damage sensor activity
GCA_000527135_00173, GCA_000527135_00223, GCA_000527135_00225, GCA_000527135_00263, GCA_000527135_00291, GCA_000527135_00529, GCA_000527135_00532, GCA_000527135_00715, GCA_000527135_00718, GCA_000527135_00937, GCA_000527135_01152, GCA_000527135_01415, GCA_000527135_01457, GCA_000527135_01488, GCA_000527135_01864, GCA_000527135_01942, GCA_000527135_02280, GCA_000527135_02293, GCA_000527135_02432, GCA_000527135_02610, GCA_000527135_02611, GCA_000527135_02649, GCA_000527135_02663, GCA_000527135_02740, GCA_000527135_02861, GCA_000527135_02862, GCA_000527135_02887, GCA_000527135_03073, GCA_000527135_03119, GCA_000527135_03194, GCA_000527135_03225, GCA_000527135_03289, GCA_000527135_03631, GCA_000527135_03847 -> DNA replication, and DNA damage sensor activity
GCA_000527135_00173, GCA_000527135_00263, GCA_000527135_00529, GCA_000527135_00532, GCA_000527135_00718, GCA_000527135_00937, GCA_000527135_01152, GCA_000527135_01415, GCA_000527135_01942, GCA_000527135_02280, GCA_000527135_02293, GCA_000527135_02861, GCA_000527135_02862, GCA_000527135_03073, GCA_000527135_03119, GCA_000527135_03225, GCA_000527135_03631 -> DNA replication, and DNA polymerase complex
GCA_000527135_00173, GCA_000527135_00263, GCA_000527135_00718, GCA_000527135_00937, GCA_000527135_01152, GCA_000527135_01415, GCA_000527135_01942, GCA_000527135_02280, GCA_000527135_02861, GCA_000527135_02862, GCA_000527135_03073, GCA_000527135_03225 -> DNA polymerase activity, and Regulation of DNA replication
